Organism: Zea mays
Source: MapMan bin assignment (MapMan store resource 537)

Genes assigned to this bin (1):
- Zm00001d002925

MapMan bin: Vesicle trafficking > multi-pathway trafficking regulation > clathrin coated vesicle (CCV) machinery > AP-4 vacuole cargo adaptor complex > medium subunit mu (AP4M)
Identifier: 22.5.1.5.3
Parent bin: Vesicle trafficking > multi-pathway trafficking regulation > clathrin coated vesicle (CCV) machinery > AP-4 vacuole cargo adaptor complex
